Valine, leucine and isoleucine degradation in Serpentinimonas maccroryi
Subsystem of KBase model GCF_000828915.1, a genome-scale metabolic model of Serpentinimonas maccroryi. It holds 14 reactions and 25 genes.
The model file names no subsystems; reactions are grouped by the subsystem or pathway that their identifiers have in BiGG, VMH, KEGG or MetaCyc, so a group may be only a fragment of its pathway.

reaction | equation | compartment | EC | gene rule | PMID
Propanoyl-CoA:carbon-dioxide ligase (ADP-forming) | ATP + Propionyl-CoA + H2CO3 ⇌ ADP + Phosphate + H+ + D-methylmalonyl-CoA | cytosol | 6.4.1.3 | SMCB_RS05505 or SMCB_RS05520 | -
Methylmalonyl-CoA epimerase | L-methylmalonyl-CoA ⇌ D-methylmalonyl-CoA | cytosol | 5.1.99.1 | SMCB_RS05500 | -
(2S,3S)-3-hydroxy-2-methylbutanoyl-CoA:NAD+ oxidoreductase | NAD + 2-methyl-3-hydroxy-butyryl-CoA ⇌ NADH + H+ + 2-Methylacetoacetyl-CoA | cytosol | 1.1.1.178, 1.1.1.35 | SMCB_RS00935 and SMCB_RS05405 and SMCB_RS04765 | -
acetyl-CoA:propanoyl-CoA 2-C-acetyltransferase | Acetyl-CoA + Propionyl-CoA ⇌ CoA + 2-Methylacetoacetyl-CoA | cytosol | 2.3.1.16, 2.3.1.9 | SMCB_RS05400 and SMCB_RS07245 and SMCB_RS08750 and SMCB_RS03995 and SMCB_RS08005 and SMCB_RS00940 and SMCB_RS08855 | -
(S)-3-Hydroxy-3-methylglutaryl-CoA hydro-lyase (trans-3-methylglutaconyl-CoA-forming) | HMG-CoA ⇌ H2O + 3-Methylglutaconyl-CoA | cytosol | 4.2.1.18 | SMCB_RS09590 | -
3-Methylcrotonoyl-CoA:carbon-dioxide ligase (ADP-forming) | ATP + H2CO3 + Dimethylacryloyl-CoA ⇌ ADP + Phosphate + H+ + 3-Methylglutaconyl-CoA | cytosol | 6.4.1.4 | SMCB_RS09595 or SMCB_RS09585 | -
L-Isoleucine:2-oxoglutarate aminotransferase | 2-Oxoglutarate + L-Isoleucine ⇌ L-Glutamate + 3MOP | cytosol | 2.6.1.42 | SMCB_RS01205 | -
L-Valine:2-oxoglutarate aminotransferase | 2-Oxoglutarate + L-Valine ⇌ L-Glutamate + 3-Methyl-2-oxobutanoate | cytosol | 2.6.1.42, 2.6.1.6 | SMCB_RS01205 | -
L-Leucine:2-oxoglutarate aminotransferase | 2-Oxoglutarate + L-Leucine ⇌ L-Glutamate + 4MOP | cytosol | 2.6.1.42, 2.6.1.6, 2.6.1.67 | SMCB_RS01205 | -
(S)-3-Hydroxyisobutyryl-CoA hydro-lyase | H2O + Methacrylyl-CoA ⇌ (S)-3-Hydroxyisobutyryl-CoA | cytosol | 4.2.1.17 | SMCB_RS01015 and SMCB_RS05405 and SMCB_RS00935 and SMCB_RS03875 and SMCB_RS00950 and SMCB_RS03990 | -
(2S,3S)-3-Hydroxy-2-methylbutanoyl-CoA hydro-liase | 2-methyl-3-hydroxy-butyryl-CoA ⇌ H2O + Tiglyl-CoA | cytosol | 4.2.1.17 | SMCB_RS03990 and SMCB_RS01015 and SMCB_RS05405 and SMCB_RS00935 and SMCB_RS03875 and SMCB_RS00950 | -
3-Methylbutanoyl-CoA:(acceptor) 2,3-oxidoreductase | FADH2 + Dimethylacryloyl-CoA → FAD + H+ + Isovaleryl-CoA | cytosol | 1.3.8.4, 1.3.99.10, 1.3.99.3 | SMCB_RS08875 | -
L-Alanine:3-oxopropanoate aminotransferase | L-Alanine + 3-Oxo-2-methylpropanoate ⇌ Pyruvate + L-3-Amino-isobutyrate | cytosol | 2.6.1.18 | SMCB_RS11065 | -
(R)-Methylmalonyl-CoA CoA-carbonylmutase | L-methylmalonyl-CoA ⇌ Succinyl-CoA | cytosol | 5.4.99.2 | SMCB_RS08510 and SMCB_RS05540 | -